Organism: Hordeum vulgare subsp. vulgare
Source: BarleyCyc enzyme list, placed on PMN pathways by enzyme name (computationally predicted pathway/genome database)

Reactions in order:
1. 2 (2E,6E)-farnesyl diphosphate + NAD(P)H + H+ <=> squalene + 2 diphosphate + NAD(P)+ (EC 2.5.1.21)
   enzyme: squalene synthase, encoded by HORVU.MOREX.r3.5HG0522240
2. squalene + dioxygen + a reduced [NADPH-hemoprotein reductase] => (3S)-2,3-epoxy-2,3-dihydrosqualene + H2O + an oxidized [NADPH-hemoprotein reductase] (EC 1.14.14.17)
   enzyme: squalene,NADPH:oxygen oxidoreductase (2,3-epoxidizing), encoded by HORVU.MOREX.r3.4HG0394640

Genes (2): HORVU.MOREX.r3.5HG0522240, HORVU.MOREX.r3.4HG0394640

The pathway described above is: epoxysqualene biosynthesis

Identifier: PWY-5670
Pathway class: Fatty Acid and Lipid Biosynthesis; Triterpenoid Biosynthesis
Part of: plant sterol biosynthesis II; phytosterol biosynthesis (plants)
Linked pathways: (2E,6E)-farnesyl diphosphate -> trans, trans-farnesyl diphosphate biosynthesis
Evidence in the reference record: computational

Summary (from the reference record of this pathway):
squalene is a naturally occurring polyprenyl compound primarily known for its key role as an intermediate in sterol biosynthesis. The name originates from the scientific name for the shark (Squalus spp.), since shark liver oil is considered the richest source of squalene. However, squalene is abundant in many plant oils, including olive oil, palm oil, wheat-germ oil, amaranth oil, and rice bran oil. Squalene is structurally similar to β-carotene, and is produced in two steps from two molecules of (2E,6E)-farnesyl diphosphate which are joined and reduced by the enzyme squalene synthase. After its biosynthesis, squalene can be transported to other areas of the body for incorporation into tissues (in humans, about 60 percent of dietary squalene is absorbed and transported in serum to be distributed ubiquitously in different tissues, with the greatest concentration in the skin [PMID 9988781]) or it can be further metabolized by the enzyme squalene monooxygenase, generating (3S)-2,3-epoxy-2,3-dihydrosqualene. The fate of (3S)-2,3-epoxy-2,3-dihydrosqualene is different in different organisms. In animals and fungi it is substrate for lanosterol synthase, an enzyme that generates lanosterol, a main gateway for the synthesis of all other sterols in these organisms, including cholesterol (see cholesterol biosynthesis I). In plants (3S)-2,3-epoxy-2,3-dihydrosqualene is processed by cycloartenol synthase, which generates cycloartenol. This compound is then converted to many different sterol compounds (see phytosterol biosynthesis (plants)). Sterol biosynthesis by prokaryotic organisms is very rare. However, steroid precursors including lanosterol and cycloartenol were isolated from several prokaryotes, including Stigmatella aurantiaca [PMID 12519197], Nannocystis exedens, Gemmata obscuriglobus [PMID 14660793] and Methylosphaera hansonii [PMID 10802170]. In addtions, genes encoding the enzymes sqalene epoxidase and lanosterol synthase have been cloned from Methylococcus capsulatus [PMID 17928701].
